Valine, leucine and isoleucine degradation in Ehrlichia japonica
Subsystem of KBase model GCF_000632845.1, a genome-scale metabolic model of Ehrlichia japonica. It holds 12 reactions and 1 gene.
The model file names no subsystems; reactions are grouped by the subsystem or pathway that their identifiers have in BiGG, VMH, KEGG or MetaCyc, so a group may be only a fragment of its pathway.

reaction | equation | compartment | EC | gene rule | PMID
rxn02933_c0: (2S,3S)-3-hydroxy-2-methylbutanoyl-CoA:NAD+ oxidoreductase | NAD + 2-methyl-3-hydroxy-butyryl-CoA ⇌ NADH + H+ + 2-Methylacetoacetyl-CoA | cytosol | 1.1.1.178, 1.1.1.35 | EHF_RS02360 | -
rxn02949_c0: (S)-3-Hydroxyisobutyryl-CoA hydro-lyase | H2O + Methacrylyl-CoA ⇌ (S)-3-Hydroxyisobutyryl-CoA | cytosol | 4.2.1.17 | EHF_RS02360 | -
rxn02934_c0: (2S,3S)-3-Hydroxy-2-methylbutanoyl-CoA hydro-liase | 2-methyl-3-hydroxy-butyryl-CoA ⇌ H2O + Tiglyl-CoA | cytosol | 4.2.1.17 | EHF_RS02360 | -
rxn00806_c0: L-Leucine:2-oxoglutarate aminotransferase | L-Glutamate + 4MOP → 2-Oxoglutarate + L-Leucine | cytosol | 2.6.1.42, 2.6.1.6, 2.6.1.67 | - | -
rxn00676_c0: acetyl-CoA:propanoyl-CoA 2-C-acetyltransferase | Acetyl-CoA + Propionyl-CoA → CoA + 2-Methylacetoacetyl-CoA | cytosol | 2.3.1.16, 2.3.1.9 | - | -
rxn01504_c0: (S)-3-Hydroxy-3-methylglutaryl-CoA hydro-lyase (trans-3-methylglutaconyl-CoA-forming) | HMG-CoA → H2O + 3-Methylglutaconyl-CoA | cytosol | 4.2.1.18 | - | -
rxn02889_c0: 3-Methylcrotonoyl-CoA:carbon-dioxide ligase (ADP-forming) | ADP + Phosphate + H+ + 3-Methylglutaconyl-CoA → ATP + H2CO3 + Dimethylacryloyl-CoA | cytosol | 6.4.1.4 | - | -
rxn02866_c0: 3-Methylbutanoyl-CoA:(acceptor) 2,3-oxidoreductase | FADH2 + Dimethylacryloyl-CoA → FAD + H+ + Isovaleryl-CoA | cytosol | 1.3.8.4, 1.3.99.10, 1.3.99.3 | - | -
rxn01575_c0: L-Isoleucine:2-oxoglutarate aminotransferase | L-Glutamate + 3MOP → 2-Oxoglutarate + L-Isoleucine | cytosol | 2.6.1.42 | - | -
rxn01045_c0: L-Valine:NAD+ oxidoreductase(deaminating) | NADH + NH3 + H+ + 3-Methyl-2-oxobutanoate → H2O + NAD + L-Valine | cytosol | 1.4.1.-, 1.4.1.23, 1.4.1.9 | - | -
rxn00602_c0: (R)-Methylmalonyl-CoA CoA-carbonylmutase | Succinyl-CoA → L-methylmalonyl-CoA | cytosol | 5.4.99.2 | - | -
rxn01996_c0: Methylmalonyl-CoA epimerase | L-methylmalonyl-CoA → D-methylmalonyl-CoA | cytosol | 5.1.99.1 | - | -